Pyruvate fermentation to lactate in Cladophialophora psammophila CBS 110553

Class: Fermentation. Proteins placed by automatic annotation (unreviewed entries).

Sub-pathway: (S)-lactate from pyruvate
Step 1 of 1: L-lactate dehydrogenase (EC 1.1.1.27). Genes: A1O5_04199 (W9X6U1)
  (S)-lactate + NAD(+) = pyruvate + NADH + H(+) [RHEA:23444]
